IMP biosynthesis via de novo pathway in Pandion haliaetus

Class: Purine metabolism. Proteins placed by automatic annotation (unreviewed entries).

Sub-pathway: 5-amino-1-(5-phospho-D-ribosyl)imidazole-4-carboxamide from 5-amino-1-(5-phospho-D-ribosyl)imidazole-4-carboxylate
Step 2 of 2: adenylosuccinate lyase (EC 4.3.2.2). Genes: Adsl (PANHAL_R02031, A0A7L2WNJ0)
  (2S)-2-[5-amino-1-(5-phospho-beta-D-ribosyl)imidazole-4-carboxamido]succinate = 5-amino-1-(5-phospho-beta-D-ribosyl)imidazole-4-carboxamide + fumarate [RHEA:23920]
  N(6)-(1,2-dicarboxyethyl)-AMP = fumarate + AMP [RHEA:16853]

Sub-pathway: IMP from 5-formamido-1-(5-phospho-D-ribosyl)imidazole-4-carboxamide
Step 1 of 1: IMP cyclohydrolase (EC 3.5.4.10); phosphoribosylaminoimidazolecarboxamide formyltransferase (EC 2.1.2.3). Genes: Atic (PANHAL_R09991, A0A7L2W539)
  IMP + H2O = 5-formamido-1-(5-phospho-D-ribosyl)imidazole-4-carboxamide [RHEA:18445]
  (6R)-10-formyltetrahydrofolate + 5-amino-1-(5-phospho-beta-D-ribosyl)imidazole-4-carboxamide = 5-formamido-1-(5-phospho-D-ribosyl)imidazole-4-carboxamide + (6S)-5,6,7,8-tetrahydrofolate [RHEA:22192]
  10-formyldihydrofolate + 5-amino-1-(5-phospho-beta-D-ribosyl)imidazole-4-carboxamide = 5-formamido-1-(5-phospho-D-ribosyl)imidazole-4-carboxamide + 7,8-dihydrofolate [RHEA:59144]
